AMP biosynthesis via salvage pathway in Grimontia sedimenti

Class: Purine metabolism. Proteins placed by automatic annotation (unreviewed entries).

Sub-pathway: AMP from ADP
Step 1 of 1: adenylate kinase (EC 2.7.4.3). Genes: adk (G5S52_10555, A0A6M1RCV6)
  AMP + ATP = 2 ADP [RHEA:12973]

Sub-pathway: AMP from adenine
Step 1 of 1: adenine phosphoribosyltransferase (EC 2.4.2.7). Genes: apt (G5S52_10590, A0A6M1RCV2)
  AMP + diphosphate = 5-phospho-alpha-D-ribose 1-diphosphate + adenine [RHEA:16609]
